L-tryptophan degradation via kynurenine pathway in Streptomyces nodosus

Class: Amino-acid degradation. Proteins placed by automatic annotation (unreviewed entries).

Sub-pathway: L-kynurenine from L-tryptophan
Step 1 of 2: tryptophan 2,3-dioxygenase (EC 1.13.11.11). Genes: kynA (SNOD_18005, A0A0B5DES5)
  L-tryptophan + O2 = N-formyl-L-kynurenine [RHEA:24536]
